One subsystem of EMBL GEMs Actinomyces dentalis DSM 19115, a genome-scale metabolic model of Actinomyces dentalis DSM 19115: 7 reactions and 6 genes.
The model file names no subsystems; reactions are grouped by the subsystem or pathway that their identifiers have in BiGG, VMH, KEGG or MetaCyc, so a group may be only a fragment of its pathway.

1. 4 hydroxyphenylacetate 3 monooxygenase FADH2, EC 1.14.14.9
   FADH2 + O2 + 4-Hydroxyphenylacetate => FAD + H2O + 3-4-Dihydroxyphenylacetate  (cytosol)
   Genes: thiD [WP_026408575_1]

2. 3 4 dihydroxyphenylacetate 2 3 dioxygenase, EC 1.13.11.15
   O2 + 3-4-Dihydroxyphenylacetate => H+ + 2-Hydroxy-5-carboxymethylmuconate-Semialdehyde  (cytosol)

3. 4 carboxy 2 hydroxymuconate 6 semialdehyde dehydrogenase, EC 1.2.1.60
   H2O + NAD+ + 2-Hydroxy-5-carboxymethylmuconate-Semialdehyde => 2 H+ + NADH + 5-Carboxymethyl-2-hydroxymuconate  (cytosol)
   Genes: G446_RS0111265 [WP_026410223_1]

4. 4 hydroxyphenylacetate 3 monooxygenase nadh, EC 1.14.14.9
   H+ + NADH + O2 + 4-Hydroxyphenylacetate => H2O + NAD+ + 3-4-Dihydroxyphenylacetate  (cytosol)
   Genes: thiM [WP_026408573_1] or thiD [WP_026408575_1]

5. 5 carboxy 2 oxohept 3 enedioate decarboxylation
   H+ + 5-Carboxy-2-oxohept-3-enedioate => CO2 + 2-Hydroxyhepta-2-4-dienedioate  (cytosol)
   Genes: G446_RS0111110 [WP_026410206_1]

6. 2hh24dd hydratase
   H2O + 2-Hydroxyhepta-2-4-dienedioate => 4-Hydroxy-2-ketopimelate  (cytosol)
   Genes: G446_RS17235 [WP_084779145_1]

7. 4h2kpi Lyase, EC 4.1.2.52
   4-Hydroxy-2-ketopimelate => Pyruvate + Succinic semialdehyde  (cytosol)
   Genes: WP_026409777.1

Subsystem: 4 hydroxyphenylacetate catabolism